L-kynurenine degradation in Aspergillus pseudonomiae

Class: Amino-acid degradation. Proteins placed by automatic annotation (unreviewed entries).

Sub-pathway: L-alanine and anthranilate from L-kynurenine
Step 1 of 1: kynureninase (EC 3.7.1.3). Genes: BNA5 (BDV37DRAFT_264580, A0A5N7CUN4)
  L-kynurenine + H2O = anthranilate + L-alanine + H(+) [RHEA:16813]
  3-hydroxy-L-kynurenine + H2O = 3-hydroxyanthranilate + L-alanine + H(+) [RHEA:25143]
Step 1 of 1: kynureninase (EC 3.7.1.3). Genes: BNA5 (BDV37DRAFT_73905, A0A5N7DKT3)
  3-hydroxy-L-kynurenine + H2O = 3-hydroxyanthranilate + L-alanine + H(+) [RHEA:25143]
  L-kynurenine + H2O = anthranilate + L-alanine + H(+) [RHEA:16813]
